esterified suberin biosynthesis

Organism: Malus domestica
Source: MdomesticaCyc enzyme list, placed on PMN pathways by enzyme name (computationally predicted pathway/genome database)

Identifier: PWY-7120
Pathway class: Metabolic Clusters; Plant Cell Structures
Linked pathways: 16-hydroxypalmitate -> suberin monomers biosynthesis
Evidence in the reference record: experimental
References: PMID 19759341, 19846769, 17259262

Summary (from the reference record of this pathway):
Suberin is a polymeric plant cell wall constituent mainly found in the epidermal tissues of underground plant parts. Suberin consists of two domains, a polyaromatic and a polyaliphatic domain. The polyaromatics are predominately located within the primary cell wall, and the polyaliphatics are located between the primary cell wall and the plasmalemma. The two domains are supposed to be cross-linked. Esterification of the different aliphatic monomers to the aromatic components and glycerol may be an important means of achieving the cross-linking that is required to form a protective hydrophobic polymeric matrix [PMID 19846769].

Steps:
1. feruloyl-CoA + 16-hydroxypalmitate => coenzyme A + 16-feruloyloxypalmitate (EC 2.3.1.188; RXN-10749)
   enzyme: omega-hydroxypalmitate O-feruloyl transferase, encoded by MD02G1042700, MD06G1137500, MD08G1058900, MD09G1007600, MD14G1152300, MD15G1037500, MD15G1181300, MD17G1011500

Genes (8): MD02G1042700, MD06G1137500, MD08G1058900, MD09G1007600, MD14G1152300, MD15G1037500, MD15G1181300, MD17G1011500
